L-arginine degradation via AST pathway in Acinetobacter rongchengensis

Class: Amino-acid degradation. Proteins placed by automatic annotation (unreviewed entries).

Sub-pathway: L-glutamate and succinate from L-arginine
Step 2 of 5: N-succinylarginine dihydrolase (EC 3.5.3.23). Genes: astB (D7V20_15960, A0A3A8F5B0)
  N(2)-succinyl-L-arginine + 2 H2O + 2 H(+) = N(2)-succinyl-L-ornithine + 2 NH4(+) + CO2 [RHEA:19533]
Step 4 of 5: succinylglutamate-semialdehyde dehydrogenase (EC 1.2.1.71). Genes: astD (D7V20_15955, A0A3A8F0T2)
  N-succinyl-L-glutamate 5-semialdehyde + NAD(+) + H2O = N-succinyl-L-glutamate + NADH + 2 H(+) [RHEA:10812]
Step 5 of 5: succinylglutamate desuccinylase (EC 3.5.1.96). Genes: astE (D7V20_15965, A0A3A8F0S1)
  N-succinyl-L-glutamate + H2O = L-glutamate + succinate [RHEA:15169]
